MapMan bin: Solute transport > carrier-mediated transport > APC superfamily > NCS-1 family > nucleobase cation transporter (PLUTO)
Species: Elaeis guineensis
Database: MapMan bin assignment (PLAZA 5.0)
Identifier: 24.2.3.2.1
Parent bin: Solute transport > carrier-mediated transport > APC superfamily > NCS-1 family

Genes assigned to this bin (4):
- p5.00_sc00097_p0019
- p5.00_sc00149_p0034
- p5.00_sc00149_p0035
- p5.00_sc00149_p0036
